N(7)-methylguanine-tRNA biosynthesis in Corynebacterium provencense

Class: tRNA modification. Proteins placed by automatic annotation (unreviewed entries).

Member: tRNA (guanine(46)-N(7))-methyltransferase (EC 2.1.1.33). Genes: trmB (Csp1_24880, A0A2Z3YQV7)
  guanosine(46) in tRNA + S-adenosyl-L-methionine = N(7)-methylguanosine(46) in tRNA + S-adenosyl-L-homocysteine [RHEA:42708]
